Murein Recycling in Clostridium acetireducens DSM 10703
Subsystem of EMBL GEMs Clostridium acetireducens DSM 10703, a genome-scale metabolic model of Clostridium acetireducens DSM 10703. It holds 8 reactions and 4 genes.
The model file names no subsystems; reactions are grouped by the subsystem or pathway that their identifiers have in BiGG, VMH, KEGG or MetaCyc, so a group may be only a fragment of its pathway.

reaction | equation | compartment | EC | gene rule | PMID
Murein D,D-endopeptidase (murein5px4p) (periplasm) | H2O + Two disacharide linked murein units, pentapeptide crosslinked tetrapeptide (A2pm->D-ala) (middle of chain) -> Two linked disacharide pentapeptide and tetrapeptide murein units (uncrosslinked, middle of chain) | periplasm | - | - | -
Murein lytic transglycosylase (murein4p4p) (periplasm) | Two linked disacharide tetrapeptide murein units (uncrosslinked, middle of chain) -> 2 N-Acetyl-D-glucosamine(anhydrous)N-Acetylmuramyl-tetrapeptide | periplasm | - | WP_070109418.1 or WP_070110094.1 | -
N-Acetyl-D-glucosamine(anhydrous)N-Acetylmuramyl-tetrapeptide amidase (periplasm) | N-Acetyl-D-glucosamine(anhydrous)N-Acetylmuramyl-tetrapeptide + H2O -> L-alanine-D-glutamate-meso-2,6-diaminoheptanedioate-D-alanine + N-Acetyl-D-glucosamine(anhydrous)N-Acetylmuramic acid | periplasm | - | WP_070110245.1 | -
Tetrapeptide (LalaDgluMdapDala) transport via ABC system (periplasm) | ATP [cytosol] + H2O [cytosol] + L-alanine-D-glutamate-meso-2,6-diaminoheptanedioate-D-alanine [periplasm] -> L-alanine-D-glutamate-meso-2,6-diaminoheptanedioate-D-alanine [cytosol] + ADP [cytosol] + H+ [cytosol] + Phosphate [cytosol] | several | - | - | -
Tetrapeptide L,D-carboxypeptidase | L-alanine-D-glutamate-meso-2,6-diaminoheptanedioate-D-alanine + H2O -> L-alanine-D-glutamate-meso-2,6-diaminoheptanedioate + D-Alanine | cytosol | - | WP_070111100.1 | -
L-alanyl-gamma-D-glutamyl-meso-diaminopimelate hydrolase | L-alanine-D-glutamate-meso-2,6-diaminoheptanedioate + H2O -> Meso-2,6-Diaminoheptanedioate + L-alanine-D-glutamate | cytosol | - | - | -
L-alanyl-gamma-glutamate epimerase | L-alanine-D-glutamate <-> L-alanine-L-glutamate | cytosol | 5.1.1.20 | - | -
L-alanyl-gamma-L-glutamate peptidase | L-alanine-L-glutamate + H2O -> L-Alanine + L-Glutamate | cytosol | 3.4.13.18 | - | -

Genes: WP_070111100.1, WP_070110245.1, WP_070109418.1, WP_070110094.1